Pseudomonas sp. HN8-3

Carbohydrate-active enzymes of this genome, by CAZy family (locus or protein name [GenBank protein]).
Taxonomy ID: 2886361
Lineage: cellular organisms; Bacteria; Pseudomonadati; Pseudomonadota; Gammaproteobacteria; Pseudomonadales; Pseudomonadaceae; Pseudomonas; unclassified Pseudomonas
Glycoside Hydrolases (GH) in 36 proteins; GlycosylTransferases (GT) in 39 proteins; Polysaccharide Lyases (PL) in 2 proteins; Carbohydrate Esterases (CE) in 4 proteins; Auxiliary Activitys (AA) in 1 proteins; Carbohydrate-Binding Modules (CBM) in 7 proteins

GH3 (3): LJX92_07145 (BglX) [UEH09872.1]; LJX92_05425 [UEH09539.1]; LJX92_07875 (NagZ) [UEH10015.1]
GH13 (5): LJX92_12390 (TreS) [UEH10870.1]; LJX92_12385 [UEH10869.1]; LJX92_13725 (TreS) [UEH06037.1]; LJX92_13890 [UEH06066.1]; LJX92_21630 (TreC) [UEH07512.1]
GH15 (1): LJX92_09785 [UEH10374.1]
GH17 (1): LJX92_08830 [UEH10202.1]
GH23 (5): LJX92_07810 [UEH10002.1]; LJX92_08360 [UEH10111.1]; LJX92_19445 [UEH11137.1]; LJX92_17090 [UEH06667.1]; LJX92_21610 (MltF) [UEH07508.1]
GH23+CBM50+CBM50 (1): LJX92_11795 [UEH10760.1]
GH24 (1): LJX92_17165 [UEH06682.1]
GH39 (1): LJX92_09715 [UEH10361.1]
GH50 (1): LJX92_06820 [UEH09810.1]
GH73 (1): LJX92_18730 (FlgJ) [UEH06972.1]
GH77 (1): LJX92_13885 (MalQ) [UEH06065.1]
GH102 (1): LJX92_24970 [UEH08133.1]
GH103 (2): LJX92_23460 (MltB) [UEH11170.1]; LJX92_23425 [UEH07845.1]
GH186 (2): LJX92_05985 [UEH09646.1]; LJX92_01850 [UEH11035.1]
GHnc (5): LJX92_01220 [UEH08746.1]; LJX92_10135 [UEH10441.1]; LJX92_14500 [UEH06183.1]; LJX92_19925 (MltG) [UEH07200.1]; LJX92_23455 [UEH07850.1]
GT2 (10): LJX92_09735 [UEH10365.1]; LJX92_02150 [UEH08924.1]; LJX92_04890 (Alg8) [UEH09435.1]; LJX92_02350 [UEH08963.1]; LJX92_05415 [UEH09537.1]; LJX92_00785 (PgaC) [UEH08670.1]; LJX92_08220 [UEH10083.1]; LJX92_13090 (ArnC) [UEH11004.1]; LJX92_01855 (MdoH) [UEH08866.1]; LJX92_13920 [UEH06072.1]
GT2+GH17 (1): LJX92_06180 [UEH09685.1]
GT4 (9): LJX92_02345 [UEH08962.1]; LJX92_02295 [UEH08952.1]; LJX92_09705 [UEH10359.1]; LJX92_09720 [UEH10362.1]; LJX92_08230 [UEH10085.1]; LJX92_08225 [UEH10084.1]; LJX92_09710 [UEH10360.1]; LJX92_21130 [UEH07418.1]; LJX92_22105 (fragment) [UEH07601.1]
GT5 (1): LJX92_13875 (GlgA) [UEH06063.1]
GT9 (2): LJX92_02285 (WaaF) [UEH08951.1]; LJX92_02290 (WaaC) [UEH11037.1]
GT19 (1): LJX92_06620 (LpxB) [UEH09771.1]
GT28 (1): LJX92_04680 (MurG) [UEH09395.1]
GT30 (1): LJX92_02400 (WaaA) [UEH08973.1]
GT35 (1): LJX92_01750 [UEH08846.1]
GT51 (4): LJX92_03070 (PbpC) [UEH09102.1]; LJX92_02015 [UEH08898.1]; LJX92_25300 (MtgA) [UEH08197.1]; LJX92_22465 (MrcB) [UEH07664.1]
GT83 (2): LJX92_13105 (ArnT) [UEH11007.1]; LJX92_16615 (ArnT) [UEH06580.1]
GT104 (1): LJX92_08480 (EarP) [UEH10135.1]
GT119 (2): LJX92_04675 (FtsW) [UEH11054.1]; LJX92_23465 (RodA) [UEH11171.1]
GT121 (1): LJX92_02355 [UEH08964.1]
GTnc (2): LJX92_01160 (fragment) [UEH08734.1]; LJX92_12310 [UEH10854.1]
PL5 (1): LJX92_04860 [UEH09430.1]
PL7 (1): LJX92_24885 [UEH08117.1]
CE4 (1): LJX92_18265 (PuuE) [UEH06881.1]
CE4+GH153 (1): LJX92_00780 (PgaB) [UEH08669.1]
CE9 (1): LJX92_21575 (NagA) [UEH07502.1]
CE11 (1): LJX92_04710 (LpxC) [UEH09401.1]
AA10 (1): LJX92_17875 [UEH06805.1]
CBM48+GH13 (3): LJX92_12395 (GlgB) [UEH10871.1]; LJX92_13900 (GlgX) [UEH06068.1]; LJX92_13880 (TreZ) [UEH06064.1]
CBM50 (3): LJX92_01440 (LysM) [UEH08787.1]; LJX92_06710 [UEH09788.1]; LJX92_02535 [UEH08998.1]